Organism: Tetradesmus obliquus. Proteins placed by automatic annotation (unreviewed entries).

Other members. Genes: BQ4739_LOCUS1874 (A0A383V706)

Pathway: 1-deoxy-D-xylulose 5-phosphate biosynthesis (metabolic intermediate biosynthesis) in Tetradesmus obliquus.
